A KEGG organism pathway
Organism: Sulfitobacter sp. SK012 (Prokaryotes > Bacteria > Alphaproteobacteria > Sulfitobacter)
Derived from the reference map by orthology, which does not show that the pathway is active here.

Reactions
* L-Aspartate => 4-Phospho-L-aspartate. ATP + L-Aspartate <=> ADP + 4-Phospho-L-aspartate (R00480, EC 2.7.2.4). Catalysed by aspartate kinase: C1J03_06700.
* Sulfate => Adenylyl sulfate. ATP + Sulfate <=> Diphosphate + Adenylyl sulfate (R00529, EC 2.7.7.4). Catalysed by sulfate adenylyltransferase: C1J03_04575.
* Pyruvate + L-Aspartate 4-semialdehyde => (2S,4S)-4-Hydroxy-2,3,4,5-tetrahydrodipicolinate. L-Aspartate 4-semialdehyde + Pyruvate <=> (2S,4S)-4-Hydroxy-2,3,4,5-tetrahydrodipicolinate + H2O (R10147, EC 4.3.3.7). Catalysed by 4-hydroxy-tetrahydrodipicolinate synthase: C1J03_07700, C1J03_21180, C1J03_01255, C1J03_24485.
* (2S,4S)-4-Hydroxy-2,3,4,5-tetrahydrodipicolinate => 2,3,4,5-Tetrahydrodipicolinate. 2,3,4,5-Tetrahydrodipicolinate + NAD+ + H2O <=> (2S,4S)-4-Hydroxy-2,3,4,5-tetrahydrodipicolinate + NADH + H+ (R04198, EC 1.17.1.8). Catalysed by 4-hydroxy-tetrahydrodipicolinate reductase: C1J03_21065.
* (2S,4S)-4-Hydroxy-2,3,4,5-tetrahydrodipicolinate => 2,3,4,5-Tetrahydrodipicolinate. 2,3,4,5-Tetrahydrodipicolinate + NADP+ + H2O <=> (2S,4S)-4-Hydroxy-2,3,4,5-tetrahydrodipicolinate + NADPH + H+ (R04199, EC 1.17.1.8). Catalysed by 4-hydroxy-tetrahydrodipicolinate reductase: C1J03_21065.

Other genes on the map
* C1J03_01760: aspartate-semialdehyde dehydrogenase [K00133; EC 1.2.1.11]

The pathway described above: Monobactam biosynthesis - Sulfitobacter sp. SK012
KEGG pathway sulz00261
Class: Metabolism > Biosynthesis of other secondary metabolites
